MapMan bin: Protein modification > phosphorylation > protein serine/threonine phosphatase superfamily > PPP Fe-Zn-dependent phosphatase families > PP7-class phosphatase
Species: Beta vulgaris subsp. vulgaris
Database: MapMan bin assignment (MapMan store resource 534)
Identifier: 18.4.25.1.6
Parent bin: Protein modification > phosphorylation > protein serine/threonine phosphatase superfamily > PPP Fe-Zn-dependent phosphatase families

Genes assigned to this bin (1):
- bv6_139680_yqyd
